# Escherichia coli EC2

Carbohydrate-active enzymes of this genome, by CAZy family (locus or protein name [GenBank protein]).
Taxonomy ID: 562
Lineage: cellular organisms; Bacteria; Pseudomonadati; Pseudomonadota; Gammaproteobacteria; Enterobacterales; Enterobacteriaceae; Escherichia
Glycoside Hydrolases (GH) in 50 proteins; GlycosylTransferases (GT) in 45 proteins; Carbohydrate Esterases (CE) in 7 proteins; Carbohydrate-Binding Modules (CBM) in 9 proteins

GH1 (3): FOZ67_23375 [QGQ17349.1]; FOZ67_05535 [QGQ14195.1]; FOZ67_04485 [QGQ14007.1]
GH2 (3): FOZ67_17730 [QGQ16351.1]; FOZ67_03555 (EbgA) [QGQ13835.1]; FOZ67_10925 (UidA) [QGQ15160.1]
GH3 (2): FOZ67_08215 (BglX) [QGQ14690.1]; FOZ67_13475 (NagZ) [QGQ15608.1]
GH4 (2): FOZ67_10325 [QGQ15049.1]; FOZ67_21240 (MelA) [QGQ16980.1]
GH8 (1): FOZ67_01250 (BcsZ) (fragment) [QGQ13405.1]
GH13 (4): FOZ67_12155 [QGQ15385.1]; FOZ67_20580 (TreC) [QGQ16860.1]; FOZ67_09340 (AmyA) [QGQ14866.1]; FOZ67_01035 (MalS) [QGQ13365.1]
GH23 (5): FOZ67_06170 (MltF) [QGQ14304.1]; FOZ67_12815 (EmtA) [QGQ15496.1]; FOZ67_19735 (SltY) [QGQ16718.1]; FOZ67_25220 [QGQ17942.1]; FOZ67_04180 (MltC) [QGQ17390.1]
GH23+CBM50+CBM50 (1): FOZ67_18620 (MltD) [QGQ16514.1]
GH24 (3): FOZ67_18205 [QGQ16435.1]; FOZ67_25335 [QGQ17871.1]; FOZ67_13235 [QGQ15567.1]
GH25 (1): FOZ67_08370 [QGQ14718.1]
GH31 (1): FOZ67_00570 (YicI) [QGQ13281.1]
GH32 (1): FOZ67_07120 [QGQ14482.1]
GH37 (2): FOZ67_12795 [QGQ15492.1]; FOZ67_01310 (TreF) [QGQ13417.1]
GH38 (1): FOZ67_15855 (MngB) [QGQ16022.1]
GH63 (1): FOZ67_03535 [QGQ13831.1]
GH65 (1): FOZ67_12120 (YcjT) [QGQ15379.1]
GH73 (1): FOZ67_13605 (FlgJ) [QGQ15633.1]
GH77 (1): FOZ67_01820 (MalQ) [QGQ13514.1]
GH102 (1): FOZ67_05040 (MltA) [QGQ14101.1]
GH103 (1): FOZ67_05610 (MltB) [QGQ14210.1]
GH186 (2): FOZ67_13765 (MdoG) [QGQ17471.1]; FOZ67_11740 [QGQ15310.1]
GHnc (7): Transglycosylase SLT domain protein (plasmid) [AMY72494.1]; FOZ67_25020 [QGQ17802.1]; FOZ67_24305 [QGQ17677.1]; FOZ67_04820 [QGQ14062.1]; FOZ67_23900 [QGQ17609.1]; FOZ67_01040 [QGQ13366.1]; FOZ67_13525 (YceG) [QGQ15618.1]
GT2 (6): FOZ67_14355 (PgaC) [QGQ15746.1]; FOZ67_17645 [QGQ16336.1]; FOZ67_13760 (MdoH) [QGQ15664.1]; FOZ67_00775 (WaaH) [QGQ13319.1]; FOZ67_07610 (ArnC) [QGQ14577.1]; FOZ67_01240 (BcsA) [QGQ13403.1]
GT4 (9): FOZ67_09065 [QGQ14821.1]; FOZ67_00740 [QGQ13312.1]; FOZ67_00715 (WaaB) [QGQ13307.1]; FOZ67_00700 (RfaG) [QGQ13304.1]; FOZ67_08990 (WbdC) (fragment) [QGQ14808.1]; FOZ67_16685 [QGQ16163.1]; FOZ67_16670 [QGQ17500.1]; FOZ67_16665 [QGQ16160.1]; FOZ67_20195 [QGQ16793.1]
GT5 (1): FOZ67_01760 (GlgA) [QGQ13503.1]
GT8 (3): FOZ67_00710 [QGQ13306.1]; FOZ67_00725 (RfaJ) [QGQ13309.1]; FOZ67_00720 (WaaO) [QGQ13308.1]
GT9 (3): FOZ67_00755 (RfaF) [QGQ13315.1]; FOZ67_00695 (RfaQ) [QGQ13303.1]; FOZ67_00750 (RfaC) [QGQ13314.1]
GT19 (1): FOZ67_18770 (LpxB) [QGQ16538.1]
GT20 (1): FOZ67_09505 (OtsA) [QGQ14894.1]
GT26 (2): FOZ67_09045 [QGQ14817.1]; FOZ67_23015 (RffM) [QGQ17286.1]
GT28 (1): FOZ67_19225 (MurG) [QGQ16626.1]
GT30 (1): FOZ67_00690 [QGQ13302.1]
GT35 (2): FOZ67_01815 (MalP) [QGQ13513.1]; FOZ67_01765 [QGQ13504.1]
GT51 (4): FOZ67_06365 (PbpC) [QGQ14342.1]; FOZ67_18940 (MrcB) [QGQ16571.1]; FOZ67_01920 (MrcA) [QGQ13534.1]; FOZ67_02880 (MtgA) [QGQ13708.1]
GT56 (1): FOZ67_23025 (RffT) [QGQ17288.1]
GT73 (1): FOZ67_00735 (WaaZ) [QGQ13311.1]
GT83 (1): FOZ67_07595 (ArnT) [QGQ14574.1]
GT119 (2): FOZ67_16335 (MrdB) [QGQ16100.1]; FOZ67_19230 (FtsW) [QGQ16627.1]
GT120 (1): FOZ67_23020 (WzyE) [QGQ17287.1]
GT121 (1): FOZ67_00745 (RfaL) [QGQ13313.1]
GTnc (3): FOZ67_09055 [QGQ14819.1]; FOZ67_16765 (NrfB) [QGQ16176.1]; FOZ67_09050 [QGQ14818.1]
GTnc+GTnc (1): FOZ67_16655 [QGQ16158.1]
CE4+GH153 (1): FOZ67_14350 (PgaB) [QGQ15745.1]
CE8 (1): FOZ67_15640 [QGQ15989.1]
CE9 (2): FOZ67_03260 (NagA) [QGQ13779.1]; FOZ67_16145 (NagA) [QGQ16070.1]
CE11 (1): FOZ67_19195 (LpxC) [QGQ16620.1]
CEnc (2): FOZ67_10330 (ChbG) [QGQ15050.1]; FOZ67_20080 [QGQ16777.1]
CBM5+CBM5+CBM5+CBM5+CBM5+GH18 (1): FOZ67_02215 (ChiA) [QGQ13592.1]
CBM34+GH13 (1): FOZ67_17460 (MalZ) [QGQ16303.1]
CBM48+GH13 (2): FOZ67_01750 (GlgX) [QGQ13501.1]; FOZ67_01745 (GlgB) [QGQ13500.1]
CBM50 (4): FOZ67_09700 (MepM) [QGQ14931.1]; FOZ67_04670 [QGQ14041.1]; FOZ67_05785 (KbP) [QGQ14240.1]; FOZ67_05400 (NlpD) [QGQ14169.1]